Pathway: Flagellar assembly - Agrobacterium vitis VAT03-9
KEGG pathway avv02040
Organism: Agrobacterium vitis VAT03-9 (Prokaryotes > Bacteria > Alphaproteobacteria > Agrobacterium)
Genes are placed on KEGG's reference pathway by orthology. The organism may not use every step.
Class: Cellular Processes > Cell motility

## Genes
  flgA (RvVAT039_21770): flagellar basal body P-ring formation protein FlgA [K02386]
  flgB (RvVAT039_21730): flagellar basal-body rod protein FlgB [K02387]
  flgC_1 (RvVAT039_21740): flagellar basal-body rod protein FlgC [K02388]
  flgD (RvVAT039_21990): flagellar basal-body rod modification protein FlgD [K02389]
  flgF (RvVAT039_21700): flagellar basal-body rod protein FlgF [K02391]
  flgG (RvVAT039_21760): flagellar basal-body rod protein FlgG [K02392]
  flgH (RvVAT039_21800): flagellar L-ring protein FlgH [K02393]
  flgI (RvVAT039_21780): flagellar P-ring protein FlgI [K02394]
  flgK (RvVAT039_21950): flagellar hook-associated protein 1 [K02396]
  flgL (RvVAT039_21960): flagellar hook-associated protein 3 FlgL [K02397]
  flhA (RvVAT039_22010): flagellar biosynthesis protein FlhA [K02400]
  flhB (RvVAT039_21650): flagellar biosynthesis protein FlhB [K02401]
  fliE (RvVAT039_21750): flagellar hook-basal body complex protein FliE [K02408]
  fliF (RvVAT039_14040): flagellar M-ring protein FliF [K02409]
  fliG (RvVAT039_21660): flagellar motor switch protein FliG [K02410]
  fliI (RvVAT039_21710): flagellum-specific ATP synthase [K02412; EC 7.4.2.8]
  fliL (RvVAT039_21810): flagellar protein FliL [K02415]
  fliM (RvVAT039_21680): flagellar motor switch protein FliM [K02416]
  fliN (RvVAT039_21670): flagellar motor switch protein FliN [K02417]
  fliP (RvVAT039_21820): flagellar biosynthesis protein FliP [K02419]
  fliQ (RvVAT039_22000): flagellar biosynthesis protein FliQ [K02420]
  RvVAT039_pl04290: amino acid ABC transporter substrate-binding protein [K02424]
  motA (RvVAT039_21690): motility protein A [K02556]
  RvVAT039_09930: hypothetical protein [K02557]
  motB (RvVAT039_21890): flagellar motor protein MotB [K02557]
  rpoD (RvVAT039_05190): RNA polymerase primary sigma factor [K03086]
  rpoN (RvVAT039_19840): RNA polymerase sigma-54 factor [K03092]
